stearate biosynthesis IV in Globisporangium ultimum
Subsystem of 16bestgem Pythium ultimum, a genome-scale metabolic model of Globisporangium ultimum. It holds 4 reactions and 30 genes.

1. fatty-acyl-ACP hydrolase
   a stearoyl-[acp] + H2O => stearate + a soluble [acyl-carrier protein] + H+  (cytosol)
   Genes: PYU1_T003981 and PYU1_T003980

2. fatty-acid--CoA ligase (octadecanoate)
   stearate + CoA + ATP => stearoyl-CoA + AMP + diphosphate  (cytosol)
   Genes: (PYU1_T008755) or (PYU1_T008123) or (PYU1_T000067 and PYU1_T003221) or (PYU1_T008626) or (PYU1_T014494 and PYU1_T014493 and PYU1_T014497 and PYU1_T014500 and PYU1_T014491) or (PYU1_T013087) or (PYU1_T006149 and PYU1_T014336 and PYU1_T005935 and PYU1_T006147 and PYU1_T013067 and PYU1_T006145 and PYU1_T006150 and PYU1_T006148) or (PYU1_T005908 and PYU1_T000067 and PYU1_T003221) or (PYU1_T005908) or (PYU1_T009179)

3. 3-oxo-stearoyl-[acyl-carrier protein] synthase
   a palmitoyl-[acp] + a malonyl-[acp] + H+ => a 3-oxooctadecanoyl-[acp] + CO2 + a soluble [acyl-carrier protein]  (cytosol)
   Genes: PYU1_T004024

4. 3-oxo-stearoyl-[acyl-carrier protein] reductase
   H+ + a 3-oxooctadecanoyl-[acp] + NADPH => a (3R)-3-hydroxyoctadecanoyl-[acp] + NADP+  (cytosol)
   Genes: (PYU1_T004188) or (PYU1_T004847) or (PYU1_T002328 and PYU1_T004492 and PYU1_T008355) or (PYU1_T014891)